Glycogen biosynthesis in Neorhizobium alkalisoli

Class: Glycan biosynthesis. Proteins placed by automatic annotation (unreviewed entries).

Member: glucose-1-phosphate adenylyltransferase (EC 2.7.7.27). Genes: glgC (FHW37_10563, A0A561QNF8)
  alpha-D-glucose 1-phosphate + ATP + H(+) = ADP-alpha-D-glucose + diphosphate [RHEA:12120]
Member: starch synthase (EC 2.4.1.21). Genes: glgA (FHW37_10564, A0A561QNS1), glgA (FHW37_105267, A0A561QP65)
  [(1->4)-alpha-D-glucosyl](n) + ADP-alpha-D-glucose = [(1->4)-alpha-D-glucosyl](n+1) + ADP + H(+) [RHEA:18189]
Other members. Genes: glgB (FHW37_10562, A0A561QNL6), glgB (FHW37_101626, A0A561R892)
